One subsystem of Oleispira_sp__MAG_01__testmultiplegenomes_RAST_fbamodel_SEED_model (TheMEMOLab/SalmonMicrobialGenomeAtlas_SMGA), a genome-scale metabolic model of Oleispira sp.: 12 reactions and 19 genes.
The model file names no subsystems; reactions are grouped by the subsystem or pathway that their identifiers have in BiGG, VMH, KEGG or MetaCyc, so a group may be only a fragment of its pathway.

1. Acetyl-CoA:acetyl-CoA C-acetyltransferase, EC 2.3.1.9
   2 Acetyl-CoA → CoA + Acetoacetyl-CoA  (cytosol_0)
   Genes: (Oleispira_sp._MAG_01__testmultiplegenomes.RAST.CDS.3164 or Oleispira_sp._MAG_01__testmultiplegenomes.RAST.CDS.1490) or (Oleispira_sp._MAG_01__testmultiplegenomes.RAST.CDS.2546 or Oleispira_sp._MAG_01__testmultiplegenomes.RAST.CDS.1490 or Oleispira_sp._MAG_01__testmultiplegenomes.RAST.CDS.1298)

2. (S)-3-Hydroxybutanoyl-CoA:NAD+ oxidoreductase, EC 1.1.1.211, 1.1.1.35
   NAD + (S)-3-Hydroxybutyryl-CoA ⇌ NADH + H+ + Acetoacetyl-CoA  (cytosol_0)
   Genes: (Oleispira_sp._MAG_01__testmultiplegenomes.RAST.CDS.1297 or Oleispira_sp._MAG_01__testmultiplegenomes.RAST.CDS.957) or (Oleispira_sp._MAG_01__testmultiplegenomes.RAST.CDS.1093 or Oleispira_sp._MAG_01__testmultiplegenomes.RAST.CDS.957 or Oleispira_sp._MAG_01__testmultiplegenomes.RAST.CDS.749 or Oleispira_sp._MAG_01__testmultiplegenomes.RAST.CDS.2806 or Oleispira_sp._MAG_01__testmultiplegenomes.RAST.CDS.1061 or Oleispira_sp._MAG_01__testmultiplegenomes.RAST.CDS.1297 or Oleispira_sp._MAG_01__testmultiplegenomes.RAST.CDS.1580)

3. (S)-3-Hydroxybutanoyl-CoA hydro-lyase, EC 4.2.1.-, 4.2.1.17, 4.2.1.55
   (S)-3-Hydroxybutyryl-CoA → H2O + Crotonyl-CoA  (cytosol_0)
   Genes: Oleispira_sp._MAG_01__testmultiplegenomes.RAST.CDS.1093 or Oleispira_sp._MAG_01__testmultiplegenomes.RAST.CDS.2806 or Oleispira_sp._MAG_01__testmultiplegenomes.RAST.CDS.749 or Oleispira_sp._MAG_01__testmultiplegenomes.RAST.CDS.957 or Oleispira_sp._MAG_01__testmultiplegenomes.RAST.CDS.1061 or Oleispira_sp._MAG_01__testmultiplegenomes.RAST.CDS.1297 or Oleispira_sp._MAG_01__testmultiplegenomes.RAST.CDS.1580

4. Butanoyl-CoA:oxygen 2-oxidoreductase, EC 1.3.3.6, 1.3.8.1, 1.3.99.-
   Crotonyl-CoA + FADH2 → FAD + H+ + Butyryl-CoA  (cytosol_0)
   Genes: (Oleispira_sp._MAG_01__testmultiplegenomes.RAST.CDS.2529 or Oleispira_sp._MAG_01__testmultiplegenomes.RAST.CDS.595 or Oleispira_sp._MAG_01__testmultiplegenomes.RAST.CDS.722 or Oleispira_sp._MAG_01__testmultiplegenomes.RAST.CDS.1156 or Oleispira_sp._MAG_01__testmultiplegenomes.RAST.CDS.1832 or Oleispira_sp._MAG_01__testmultiplegenomes.RAST.CDS.1831) or Oleispira_sp._MAG_01__testmultiplegenomes.RAST.CDS.1211 or Oleispira_sp._MAG_01__testmultiplegenomes.RAST.CDS.1463

5. Octanoyl-CoA:oxygen 2-oxidoreductase, EC 1.3.3.6, 1.3.99.-, 1.3.99.13
   FAD + H+ + Octanoyl-CoA ⇌ FADH2 + (2E)-Octenoyl-CoA  (cytosol_0)
   Genes: (Oleispira_sp._MAG_01__testmultiplegenomes.RAST.CDS.722 or Oleispira_sp._MAG_01__testmultiplegenomes.RAST.CDS.2529 or Oleispira_sp._MAG_01__testmultiplegenomes.RAST.CDS.595 or Oleispira_sp._MAG_01__testmultiplegenomes.RAST.CDS.1831 or Oleispira_sp._MAG_01__testmultiplegenomes.RAST.CDS.1156 or Oleispira_sp._MAG_01__testmultiplegenomes.RAST.CDS.1832) or Oleispira_sp._MAG_01__testmultiplegenomes.RAST.CDS.1463

6. Lauroyl-CoA:(acceptor) 2,3-oxidoreductase, EC 1.3.3.6, 1.3.99.-, 1.3.99.13
   FAD + H+ + Lauroyl-CoA ⇌ FADH2 + (2E)-Dodecenoyl-CoA  (cytosol_0)
   Genes: (Oleispira_sp._MAG_01__testmultiplegenomes.RAST.CDS.1832 or Oleispira_sp._MAG_01__testmultiplegenomes.RAST.CDS.1156 or Oleispira_sp._MAG_01__testmultiplegenomes.RAST.CDS.1831 or Oleispira_sp._MAG_01__testmultiplegenomes.RAST.CDS.2529 or Oleispira_sp._MAG_01__testmultiplegenomes.RAST.CDS.595 or Oleispira_sp._MAG_01__testmultiplegenomes.RAST.CDS.722) or Oleispira_sp._MAG_01__testmultiplegenomes.RAST.CDS.1463

7. Decanoyl-CoA:(acceptor) 2,3-oxidoreductase, EC 1.3.3.6, 1.3.99.-, 1.3.99.13
   FAD + H+ + Decanoyl-CoA ⇌ FADH2 + (2E)-Decenoyl-CoA  (cytosol_0)
   Genes: (Oleispira_sp._MAG_01__testmultiplegenomes.RAST.CDS.722 or Oleispira_sp._MAG_01__testmultiplegenomes.RAST.CDS.595 or Oleispira_sp._MAG_01__testmultiplegenomes.RAST.CDS.2529 or Oleispira_sp._MAG_01__testmultiplegenomes.RAST.CDS.1831 or Oleispira_sp._MAG_01__testmultiplegenomes.RAST.CDS.1832 or Oleispira_sp._MAG_01__testmultiplegenomes.RAST.CDS.1156) or Oleispira_sp._MAG_01__testmultiplegenomes.RAST.CDS.1463

8. Glutaryl-CoA:(acceptor) 2,3-oxidoreductase (decarboxylating), EC 1.3.99.7
   FAD + H+ + Glutaryl-CoA → CO2 + Crotonyl-CoA + FADH2  (cytosol_0)
   Genes: Oleispira_sp._MAG_01__testmultiplegenomes.RAST.CDS.1831 or Oleispira_sp._MAG_01__testmultiplegenomes.RAST.CDS.1156 or Oleispira_sp._MAG_01__testmultiplegenomes.RAST.CDS.1832 or Oleispira_sp._MAG_01__testmultiplegenomes.RAST.CDS.722 or Oleispira_sp._MAG_01__testmultiplegenomes.RAST.CDS.595 or Oleispira_sp._MAG_01__testmultiplegenomes.RAST.CDS.2529

9. Tetradecanoyl-CoA:(acceptor) 2,3-oxidoreductase, EC 1.3.3.6, 1.3.99.-, 1.3.99.13
   FAD + H+ + Myristoyl-CoA ⇌ FADH2 + (2E)-Tetradecenoyl-CoA  (cytosol_0)
   Genes: (Oleispira_sp._MAG_01__testmultiplegenomes.RAST.CDS.722 or Oleispira_sp._MAG_01__testmultiplegenomes.RAST.CDS.2529 or Oleispira_sp._MAG_01__testmultiplegenomes.RAST.CDS.595 or Oleispira_sp._MAG_01__testmultiplegenomes.RAST.CDS.1831 or Oleispira_sp._MAG_01__testmultiplegenomes.RAST.CDS.1832 or Oleispira_sp._MAG_01__testmultiplegenomes.RAST.CDS.1156) or Oleispira_sp._MAG_01__testmultiplegenomes.RAST.CDS.1463

10. (S)-3-Hydroxybutanoyl-CoA 3-epimerase, EC 5.1.2.3
   (S)-3-Hydroxybutyryl-CoA ⇌ (R)-3-Hydroxybutanoyl-CoA  (cytosol_0)
   Genes: Oleispira_sp._MAG_01__testmultiplegenomes.RAST.CDS.1297 or Oleispira_sp._MAG_01__testmultiplegenomes.RAST.CDS.957

11. Palmitoyl-CoA:oxygen 2-oxidoreductase, EC 1.3.3.6, 1.3.8.9, 1.3.99.-
   FAD + H+ + Palmitoyl-CoA ⇌ FADH2 + (2E)-Hexadecenoyl-CoA  (cytosol_0)
   Genes: (Oleispira_sp._MAG_01__testmultiplegenomes.RAST.CDS.1156 or Oleispira_sp._MAG_01__testmultiplegenomes.RAST.CDS.1832 or Oleispira_sp._MAG_01__testmultiplegenomes.RAST.CDS.1831 or Oleispira_sp._MAG_01__testmultiplegenomes.RAST.CDS.595 or Oleispira_sp._MAG_01__testmultiplegenomes.RAST.CDS.2529 or Oleispira_sp._MAG_01__testmultiplegenomes.RAST.CDS.722) or Oleispira_sp._MAG_01__testmultiplegenomes.RAST.CDS.1463

12. Hexanoyl-CoA:(acceptor) 2,3-oxidoreductase, EC 1.3.3.6, 1.3.8.1, 1.3.99.-
   FAD + H+ + Hexanoyl-CoA ⇌ FADH2 + (2E)-Hexenoyl-CoA  (cytosol_0)
   Genes: (Oleispira_sp._MAG_01__testmultiplegenomes.RAST.CDS.1831 or Oleispira_sp._MAG_01__testmultiplegenomes.RAST.CDS.1156 or Oleispira_sp._MAG_01__testmultiplegenomes.RAST.CDS.1832 or Oleispira_sp._MAG_01__testmultiplegenomes.RAST.CDS.722 or Oleispira_sp._MAG_01__testmultiplegenomes.RAST.CDS.2529 or Oleispira_sp._MAG_01__testmultiplegenomes.RAST.CDS.595) or Oleispira_sp._MAG_01__testmultiplegenomes.RAST.CDS.1211 or Oleispira_sp._MAG_01__testmultiplegenomes.RAST.CDS.1463

Genes: Oleispira_sp._MAG_01__testmultiplegenomes.RAST.CDS.3164, Oleispira_sp._MAG_01__testmultiplegenomes.RAST.CDS.1490, Oleispira_sp._MAG_01__testmultiplegenomes.RAST.CDS.2546, Oleispira_sp._MAG_01__testmultiplegenomes.RAST.CDS.1298, Oleispira_sp._MAG_01__testmultiplegenomes.RAST.CDS.1093, Oleispira_sp._MAG_01__testmultiplegenomes.RAST.CDS.2806, Oleispira_sp._MAG_01__testmultiplegenomes.RAST.CDS.749, Oleispira_sp._MAG_01__testmultiplegenomes.RAST.CDS.957, Oleispira_sp._MAG_01__testmultiplegenomes.RAST.CDS.1061, Oleispira_sp._MAG_01__testmultiplegenomes.RAST.CDS.1297, Oleispira_sp._MAG_01__testmultiplegenomes.RAST.CDS.1580, Oleispira_sp._MAG_01__testmultiplegenomes.RAST.CDS.722, Oleispira_sp._MAG_01__testmultiplegenomes.RAST.CDS.2529, Oleispira_sp._MAG_01__testmultiplegenomes.RAST.CDS.595, Oleispira_sp._MAG_01__testmultiplegenomes.RAST.CDS.1831, Oleispira_sp._MAG_01__testmultiplegenomes.RAST.CDS.1156, Oleispira_sp._MAG_01__testmultiplegenomes.RAST.CDS.1832, Oleispira_sp._MAG_01__testmultiplegenomes.RAST.CDS.1463, Oleispira_sp._MAG_01__testmultiplegenomes.RAST.CDS.1211

Subsystem: Fatty Acid Degradation